Reactions with no subsystem in Propionibacterium cyclohexanicum DSM 16859
Subsystem of EMBL GEMs Propionibacterium cyclohexanicum DSM 16859, a genome-scale metabolic model of Propionibacterium cyclohexanicum DSM 16859. It holds 15 reactions and 8 genes.

- (S)-2-Acetolactate + H+ + NADPH → (R)-2,3-Dihydroxy-3-methylbutanoate + NADP+ in the cytosol. Acetohydroxy acid isomeroreductase (EC 1.1.1.86), encoded by WP_091967930.1.
- 3-Oxohexanoyl-CoA + CoA → Acetyl-CoA + Butanoyl-CoA in the cytosol. 3-ketoacyl-CoA thiolase (EC 2.3.1.9), encoded by WP_091969815.1.
- Acetoacetyl-CoA + Acetyl-CoA + H2O → CoA + H+ + Hydroxymethylglutaryl CoA in the cytosol. Hydroxymethylglutaryl CoA synthase (ir) (EC 2.3.3.10), no gene assigned.
- 2 H+ + 2 NADPH + Hydroxymethylglutaryl CoA → CoA + 2 NADP+ + R Mevalonate in the cytosol. Hydroxymethylglutaryl CoA reductase (ir) (EC 1.1.1.34), no gene assigned.
- 3-Oxooctanoyl-CoA + CoA → Acetyl-CoA + Hexanoyl-CoA (n-C6:0CoA) in the cytosol. 3-ketoacyl-CoA thiolase (EC 2.3.1.9), encoded by WP_091969815.1.
- 3-Oxodecanoyl-CoA + CoA → Acetyl-CoA + Octanoyl-CoA (n-C8:0CoA) in the cytosol. 3-ketoacyl-CoA thiolase (EC 2.3.1.9), encoded by WP_091969815.1.
- 3-Oxododecanoyl-CoA + CoA → Acetyl-CoA + Decanoyl-CoA (n-C10:0CoA) in the cytosol. 3-ketoacyl-CoA thiolase (EC 2.3.1.9), encoded by WP_091969815.1.
- 3-Oxotetradecanoyl-CoA + CoA → Acetyl-CoA + Dodecanoyl-CoA (n-C12:0CoA) in the cytosol. 3-ketoacyl-CoA thiolase (EC 2.3.1.9), encoded by WP_091969815.1.
- 3-Oxohexadecanoyl-CoA + CoA → Acetyl-CoA + Tetradecanoyl-CoA (n-C14:0CoA) in the cytosol. 3-ketoacyl-CoA thiolase (EC 2.3.1.9), encoded by WP_091969815.1.
- Nicotinate D-ribonucleotide + Diphosphate ⇌ H+ + Nicotinate + 5-Phospho-alpha-D-ribose 1-diphosphate in the cytosol. Nicotinate phosphoribosyltransferase, encoded by WP_091967350.1.
- 16 ATP + 16 H2O + 4 Ferredoxin (reduced form 4:2) + Nitrogen → 16 ADP + 6 H+ + H2 + 2 Ammonium + 16 Phosphate + 4 Ferredoxin (oxidized form 4:2) in the cytosol. Nitrogenase, encoded by WP_091971255.1 and WP_091971268.1 and WP_091971292.1.
- 3-Phospho-D-glyceroyl phosphate + ADP ⇌ 3-Phospho-D-glycerate + ATP in the cytosol. Phosphoglycerate kinase, encoded by WP_091966596.1.
- 3-Phospho-D-glycerate ⇌ D-Glycerate 2-phosphate in the cytosol. Phosphoglycerate mutase (EC 5.4.2.12), encoded by WP_091969564.1.
- 2 Reduced glutathione + S-Sulfo-L-cysteine ⇌ L-Cysteine + Oxidized glutathione + H+ + Sulfite in the cytosol. SCYSSL, no gene assigned.
- 0.000215957 10-Formyltetrahydrofolate + 0.497466 L-Alanine + 0.000215957 S-Adenosyl-L-methionine + 0.286451 L-Arginine + 0.233442 L-Asparagine + 0.233442 L-Aspartate + 52.4155 ATP + 0.00504062 Calcium + 0.00504062 Chloride + 0.000557809 CoA + 9.68419e-05 Co2+ + 0.129292 CTP + 0.000686609 Cu2+ + 0.0886878 L-Cysteine + 0.0253397 DATP + 0.0261638 DCTP + 0.0261638 DGTP + 0.0253397 DTTP + 0.000215957 FAD + 0.00650293 Fe2+ + 0.00756142 Fe3+ + 0.254849 L-Glutamine + 0.254849 L-Glutamate + 0.59329 Glycine + 0.208303 GTP + 47.0666 H2O + 0.0917461 L-Histidine + 0.281354 L-Isoleucine + 0.189029 Potassium + 0.436303 L-Leucine + 0.332324 L-Lysine + 0.148832 L-Methionine + 0.00840103 Magnesium + 0.000215957 5,10-Methylenetetrahydrofolate + 0.000669178 Mn2+ + 9.68419e-05 Menaquinol 8 + 0.00177318 NAD+ + 0.000432883 NADP+ + 0.179414 L-Phenylalanine + 0.214074 L-Proline + 0.000215957 Pyridoxal 5'-phosphate + 0.000215957 Riboflavin + 0.208977 L-Serine + 0.004201 Sulfate + 0.000215957 5,6,7,8-Tetrahydrofolate + 0.000215957 Thiamine diphosphate + 0.245675 L-Threonine + 0.0550478 L-Tryptophan + 0.133541 L-Tyrosine + 0.0968419 Undecaprenyl-diphospho-N-acetylmuramoyl-(N-acetylglucosamine)-L-ala-D-glu-meso-2,6-diaminopimeloyl-D-ala-D-ala + 0.139553 UTP + 0.409798 L-Valine + 0.000330231 Zinc → 52.2462 ADP + 52.2462 H+ + 52.242 Phosphate + 0.749462 Diphosphate in the cytosol. Biomass reaction, no gene assigned.

Genes: WP_091967930.1, WP_091969815.1, WP_091967350.1, WP_091971255.1, WP_091971268.1, WP_091971292.1, WP_091966596.1, WP_091969564.1